Organism: Chlamydomonas reinhardtii
Source: ChlamyCyc 9.0 (computationally predicted pathway/genome database)

Steps:
1. (2E,6E)-farnesyl diphosphate + isopentenyl diphosphate => geranylgeranyl diphosphate + diphosphate (EC 2.5.1.29)
   enzyme: geranylgeranyl diphosphate synthase, encoded by Cre13.g565650, Cre12.g484200; evidence: computational

Genes (2): Cre13.g565650, Cre12.g484200

The pathway described above is: geranylgeranyl diphosphate biosynthesis

Identifier: PWY-5120
Synonyms: GGPP biosynthesis
Pathway class: Geranylgeranyl Diphosphate Biosynthesis
Part of: superpathway of geranylgeranyl diphosphate biosynthesis II (via MEP)
Linked pathways: (2E,6E)-farnesyl diphosphate -> trans, trans-farnesyl diphosphate biosynthesis
Evidence: computational

Summary:
Supporting evidence for this pathway in Chlamydomonas reinhardtii: This pathway is on the list of Common Viridiplantae Pathways (CVP) generated for the COMET project, which includes pathways that are thought to be present in all or most Viridiplantae species including algae. All UPP pathways are automatically imported into databases regardless of Pathologic predictions.

Summary from MetaCyc:

All-trans-geranylgeranyl diphosphate (also known as geranylgeranyl pyrophosphate, or GGPP) is a crucial compound involved in the biosynthesis of a variety of terpenes and terpenoids, including central compounds such as ubiquinones and menaquinones.

In plants, geranylgeranyl diphosphate is an intermediate in the biosynthesis of essentail compounds such as chlorophylls, carotenoids, tocopherols, plastoquinones, and gibberellins [PMID 12427975], as well as a variety of secondary metabolites.

In addition, GGPP is also used in posttranslational modifications of proteins (geranylgeranylation) which is important for membrane adhesion as well as the function of some proteins [PMID 11500541, 16183844].

GGPP is synthesized from (2E,6E)-farnesyl diphosphate either by dedicated enzymes, such as the farnesyltranstransferase of Saccharomyces cerevisiae, or by the action of polyprenyl transferases such as the solanesyl diphosphate synthase from Rhodobacter capsulatus or octaprenyl diphosphate synthase from Escherichia coli. It should be noted that the building blocks for (2E,6E)-farnesyl diphosphate are synthesized in different organisms by different pathways. While most eukaryotes and some bacteria use the mevalonate pathway I (eukaryotes and bacteria), most bacteria, as well as green algae utilize the methylerythritol phosphate pathway I (as described in the two superpathways superpathway of geranylgeranyldiphosphate biosynthesis I (via mevalonate) and superpathway of geranylgeranyl diphosphate biosynthesis II (via MEP)).

In plants, GGPP is synthesized using both routes - in the cytosol using the mevalonate pathway I (eukaryotes and bacteria), and in the plastids using the methylerythritol phosphate pathway I.
